Amino acid metabolism > shikimate group amino acid biosynthesis
Cucumis sativus, MapMan bin assignment (MapMan store resource 536)

Identifier: 4.5
Parent bin: Amino acid metabolism
Child terms with annotated genes: Amino acid metabolism > shikimate group amino acid biosynthesis > shikimate pathway (12); Amino acid metabolism > shikimate group amino acid biosynthesis > phenylalanine and tyrosine (11); Amino acid metabolism > shikimate group amino acid biosynthesis > tryptophan (9)

Amino acid metabolism > shikimate group amino acid biosynthesis > shikimate pathway (12):
- csav3_2g017660
- csav3_2g017780
- csav3_2g029790
- csav3_3g000670
- csav3_3g004760
- csav3_3g009780
- csav3_3g026420
- csav3_6g036360
- csav3_6g042130
- csav3_6g042420
- csav3_6g045310
- csav3_7g006730

Amino acid metabolism > shikimate group amino acid biosynthesis > phenylalanine and tyrosine (11):
csav3_6g014760 csav3_2g034880 csav3_3g041000 csav3_2g003300 csav3_1g014500 csav3_6g048980 csav3_6g021500 csav3_4g000360 csav3_1g014510 csav3_4g036570 csav3_5g038370

Amino acid metabolism > shikimate group amino acid biosynthesis > tryptophan (9):
- csav3_5g010220
- csav3_7g002440
- csav3_3g043270
- csav3_4g031290
- csav3_2g013730
- csav3_1g044710
- csav3_1g008610
- csav3_5g015330
- csav3_6g001800
